MapMan bin: Protein translocation > chloroplast > thylakoid membrane Tat translocation system > component HCF106
Species: Micromonas commoda
Database: MapMan bin assignment (PLAZA 5.0)
Identifier: 23.1.6.3
Parent bin: Protein translocation > chloroplast > thylakoid membrane Tat translocation system

Genes assigned to this bin (1):
- MCO14G251
